Glycolysis in Thecamonas trahens ATCC 50062

Class: Carbohydrate degradation. Proteins placed by automatic annotation (unreviewed entries).

Sub-pathway: D-glyceraldehyde 3-phosphate and glycerone phosphate from D-glucose
Step 2 of 4: glucose-6-phosphate isomerase (EC 5.3.1.9). Genes: pgi (AMSG_00534, A0A0L0D8P9)
  alpha-D-glucose 6-phosphate = beta-D-fructose 6-phosphate [RHEA:11816]
Step 3 of 4: 6-phosphofructokinase (EC 2.7.1.11). Genes: AMSG_02010 (A0A0L0DUX1)
  beta-D-fructose 6-phosphate + ATP = beta-D-fructose 1,6-bisphosphate + ADP + H(+) [RHEA:16109]
Step 4 of 4: fructose-bisphosphate aldolase (EC 4.1.2.13). Genes: AMSG_04198 (A0A0L0D6I6)
  beta-D-fructose 1,6-bisphosphate = D-glyceraldehyde 3-phosphate + dihydroxyacetone phosphate [RHEA:14729]

Sub-pathway: D-glyceraldehyde 3-phosphate from glycerone phosphate
Step 1 of 1: triose-phosphate isomerase (EC 5.3.1.1). Genes: AMSG_02418 (A0A0L0DY21)
  D-glyceraldehyde 3-phosphate = dihydroxyacetone phosphate [RHEA:18585]

Sub-pathway: pyruvate from D-glyceraldehyde 3-phosphate
Step 1 of 5: glyceraldehyde-3-phosphate dehydrogenase (phosphorylating) (EC 1.2.1.12); glyceraldehyde-3-phosphate dehydrogenase (NAD(P)(+)) (phosphorylating) (EC 1.2.1.59). Genes: AMSG_07329 (A0A0L0DJ11)
  D-glyceraldehyde 3-phosphate + phosphate + NAD(+) = (2R)-3-phospho-glyceroyl phosphate + NADH + H(+) [RHEA:10300]
Step 2 of 5: phosphoglycerate kinase (EC 2.7.2.3). Genes: AMSG_03462 (A0A0L0D6V1), AMSG_11180 (A0A0L0DW25)
  (2R)-3-phosphoglycerate + ATP = (2R)-3-phospho-glyceroyl phosphate + ADP [RHEA:14801]
Step 5 of 5: pyruvate kinase (EC 2.7.1.40). Genes: AMSG_07272 (A0A0L0DG21), AMSG_12417 (A0A0L0DUK4), AMSG_10906 (A0A0L0DUT3)
  pyruvate + ATP = phosphoenolpyruvate + ADP + H(+) [RHEA:18157]

Not placed at a step:
Other members. Genes: AMSG_08183 (A0A0L0DI76), AMSG_11231 (A0A0L0DUQ9)
